# Ubiquinone and other terpenoid-quinone biosynthesis - Leucobacter coleopterorum
KEGG pathway leb00130
Organism: Leucobacter coleopterorum (Prokaryotes > Bacteria > Actinomycetota > Leucobacter)
Genes are placed on KEGG's reference pathway by orthology. The organism may not use every step.
Only part of this genome's gene assignments is listed here.
Class: Metabolism > Metabolism of cofactors and vitamins

Reactions
- Chorismate <=> Isochorismate (R01717, EC 5.4.4.2). Catalysed by menaquinone-specific isochorismate synthase: G7066_01640.
- Isochorismate => 2-Succinyl-5-enolpyruvyl-6-hydroxy-3-cyclohexene-1-carboxylate. Isochorismate + 2-Oxoglutarate <=> 2-Succinyl-5-enolpyruvyl-6-hydroxy-3-cyclohexene-1-carboxylate + CO2 (R08165, EC 2.2.1.9). Catalysed by 2-succinyl-5-enolpyruvyl-6-hydroxy-3-cyclohexene-1-carboxylate synthase: menD (G7066_01585).
- 2-Succinylbenzoyl-CoA <=> 1,4-Dihydroxy-2-naphthoyl-CoA. 2-Succinylbenzoyl-CoA <=> 1,4-Dihydroxy-2-naphthoyl-CoA + H2O (R07263, EC 4.1.3.36). Catalysed by naphthoate synthase: G7066_01550.
- 2-Methoxy-6-all-trans-polyprenyl-1,4-benzoquinol => 5-Methoxy-2-methyl-3-(all-trans-polyprenyl)benzene-1,4-diol. S-Adenosyl-L-methionine + 2-Methoxy-6-all-trans-polyprenyl-1,4-benzoquinol <=> S-Adenosyl-L-homocysteine + 5-Methoxy-2-methyl-3-(all-trans-polyprenyl)benzene-1,4-diol (R09737, EC 2.1.1.201). Catalysed by demethylmenaquinone methyltransferase / 2-methoxy-6-polyprenyl-1,4-benzoquinol methylase: ubiE (G7066_02485).
- Demethylmenaquinol => Menaquinol. Demethylmenaquinol + S-Adenosyl-L-methionine <=> Menaquinol + S-Adenosyl-L-homocysteine (R09736, EC 2.1.1.163). Catalysed by demethylmenaquinone methyltransferase / 2-methoxy-6-polyprenyl-1,4-benzoquinol methylase: ubiE.
- 2-Polyprenyl-6-methoxy-1,4-benzoquinone + S-Adenosyl-L-methionine <=> 2-Polyprenyl-3-methyl-6-methoxy-1,4-benzoquinone + S-Adenosyl-L-homocysteine (R08774). Catalysed by demethylmenaquinone methyltransferase / 2-methoxy-6-polyprenyl-1,4-benzoquinol methylase: ubiE.
